Transferases: transferring alkyl or aryl groups, other than methyl groups (EC 2.5) in the metabolic network rhea_YEAST of Saccharomyces cerevisiae (strain ATCC 204508 / S288c) (Baker's yeast)

- hydroxymethylbilane synthase: hydroxymethylbilane + 4 NH4(+) <=> 4 porphobilinogen + H2O [generic compartment 1]. Genes: HEM3. EC 2.5.1.61
- 3-phosphoshikimate 1-carboxyvinyltransferase: 3-phosphoshikimate + phosphoenolpyruvate <=> 5-O-(1-carboxyvinyl)-3-phosphoshikimate + phosphate [generic compartment 1]. Genes: ARO1. EC 2.5.1.19
- thiamine phosphate synthase: 4-amino-2-methyl-5-(diphosphooxymethyl)pyrimidine + 2 H(+) + 2-(2-carboxy-4-methylthiazol-5-yl)ethyl phosphate <=> diphosphate + CO2 + thiamine phosphate [generic compartment 1]. Genes: THI6. EC 2.5.1.3
- glutathione transferase: 2,4-dinitrophenyl-S-glutathione + H(+) + chloride <=> 1-chloro-2,4-dinitrobenzene + glutathione [generic compartment 1]. Genes: GRX1 or GRX2. EC 2.5.1.18
- dihydropteroate synthase: diphosphate + 7,8-dihydropteroate <=> 4-aminobenzoate + (7,8-dihydropterin-6-yl)methyl diphosphate [generic compartment 1]. Genes: FOL1. EC 2.5.1.15
- O-acetylhomoserine aminocarboxypropyltransferase: L-homocysteine + acetate <=> hydrogen sulfide + O-acetyl-L-homoserine [generic compartment 1]. Genes: HSU1 or MET17. EC 2.5.1.49
- O-acetylhomoserine aminocarboxypropyltransferase: O-acetyl-L-homoserine + methanethiol <=> H(+) + acetate + L-methionine [generic compartment 1]. Genes: HSU1 or MET17. EC 2.5.1.49
- protein farnesyltransferase: L-cysteinyl-[protein] + (2E,6E)-farnesyl diphosphate <=> S-(2E,6E)-farnesyl-L-cysteinyl-[protein] + diphosphate [generic compartment 1]. Genes: RAM2 or RAM1. EC 2.5.1.58
- glutathione transferase: RX + glutathione <=> an S-substituted glutathione + a halide anion [generic compartment 1]. Genes: GRX1 or GRX2 or GTT1 or GTT2 or GTO1 or ECM4 or GTO3. EC 2.5.1.18
- L-cysteinyl-[protein] + geranylgeranyl diphosphate <=> S-geranylgeranyl-L-cysteinyl-[protein] + diphosphate [generic compartment 1]. Genes: RAM2 or BET4 or CDC43 or BET2. EC 2.5.1.60, 2.5.1.59
- 6,7-dimethyl-8-ribityllumazine synthase: 6,7-dimethyl-8-(1-D-ribityl)lumazine + H(+) + phosphate + 2 H2O <=> 5-amino-6-(D-ribitylamino)uracil + (2S)-2-hydroxy-3-oxobutyl phosphate [generic compartment 1]. Genes: RIB4. EC 2.5.1.78
- tRNA dimethylallyltransferase: adenosine(37) in tRNA + dimethylallyl diphosphate <=> N(6)-dimethylallyladenosine(37) in tRNA + diphosphate [generic compartment 1]. Genes: MOD5. EC 2.5.1.75
- squalene synthase: 2 diphosphate + squalene + NAD(+) <=> NADH + 2 (2E,6E)-farnesyl diphosphate + H(+) [generic compartment 1]. Genes: ERG9. EC 2.5.1.21
- deoxyhypusine synthase: [eIF5A protein]-L-lysine + spermidine <=> [eIF5A protein]-deoxyhypusine + propane-1,3-diamine [generic compartment 1]. Genes: DYS1. EC 2.5.1.46
- tRNA(Phe) (4-demethylwyosine(37)-C(7)) aminocarboxypropyltransferase: 4-demethylwyosine(37) in tRNA(Phe) + S-adenosyl-L-methionine <=> 4-demethyl-7-[(3S)-3-amino-3-carboxypropyl]wyosine(37) in tRNA(Phe) + S-methyl-5'-thioadenosine [generic compartment 1]. Genes: TRM12. EC 2.5.1.114
- 2-(3-amino-3-carboxypropyl)histidine synthase: L-histidyl-[translation elongation factor 2] + S-adenosyl-L-methionine <=> 2-[(3S)-amino-3-carboxypropyl]-L-histidyl-[translation elongation factor 2] + S-methyl-5'-thioadenosine [generic compartment 1]. Genes: DPH1. EC 2.5.1.108
- flavin prenyltransferase: dimethylallyl phosphate + FMNH2 <=> prenylated FMNH2 + phosphate [generic compartment 1]. Genes: PAD1. EC 2.5.1.129
- 4-hydroxybenzoate polyprenyltransferase: a 4-hydroxy-3-(all-trans-polyprenyl)benzoate + diphosphate <=> an all-trans-polyprenyl diphosphate + 4-hydroxybenzoate [generic compartment 1]. Genes: COQ2. EC 2.5.1.39
- rRNA small subunit aminocarboxypropyltransferase: an N(1)-methylpseudouridine in rRNA + S-adenosyl-L-methionine <=> N(1)-methyl-N(3)-[(3S)-3-amino-3-carboxypropyl]pseudouridine in rRNA + S-methyl-5'-thioadenosine [generic compartment 1]. Genes: TSR3. EC 2.5.1.157
- thiamine phosphate synthase: 4-amino-2-methyl-5-(diphosphooxymethyl)pyrimidine + H(+) + 4-methyl-5-(2-phosphooxyethyl)-thiazole <=> diphosphate + thiamine phosphate [generic compartment 1]. Genes: THI6. EC 2.5.1.3
- spermidine synthase: S-methyl-5'-thioadenosine + spermidine + H(+) <=> S-adenosyl 3-(methylsulfanyl)propylamine + putrescine [generic compartment 1]. Genes: SPE3. EC 2.5.1.16
- spermine synthase: S-methyl-5'-thioadenosine + H(+) + spermine <=> S-adenosyl 3-(methylsulfanyl)propylamine + spermidine [generic compartment 1]. Genes: SPE4. EC 2.5.1.22
- cystathionine gamma-synthase: L,L-cystathionine + H(+) + succinate <=> L-cysteine + O-succinyl-L-homoserine [generic compartment 1]. Genes: YML082W or STR2. EC 2.5.1.48
- thiamine phosphate synthase: 4-amino-2-methyl-5-(diphosphooxymethyl)pyrimidine + 2-[(2R,5Z)-2-carboxy-4-methylthiazol-5(2H)-ylidene]ethyl phosphate + 2 H(+) <=> diphosphate + CO2 + thiamine phosphate [generic compartment 1]. Genes: THI6. EC 2.5.1.3
- heme o synthase: diphosphate + Fe(II)-heme o <=> (2E,6E)-farnesyl diphosphate + heme b + H2O [generic compartment 1]. Genes: COX10. EC 2.5.1.141
- squalene synthase: 2 diphosphate + squalene + NADP(+) <=> 2 (2E,6E)-farnesyl diphosphate + NADPH + H(+) [generic compartment 1]. Genes: ERG9. EC 2.5.1.21
- geranylgeranyl diphosphate synthase: diphosphate + (2E,6E,10E)-geranylgeranyl diphosphate <=> (2E,6E)-farnesyl diphosphate + isopentenyl diphosphate [generic compartment 1]. Genes: BTS1. EC 2.5.1.29
- methionine adenosyltransferase: diphosphate + S-adenosyl-L-methionine + phosphate <=> ATP + L-methionine + H2O [generic compartment 1]. Genes: SAM1 or SAM2. EC 2.5.1.6
- (2E,6E)-farnesyl diphosphate synthase: (2E)-geranyl diphosphate + isopentenyl diphosphate <=> diphosphate + (2E,6E)-farnesyl diphosphate [generic compartment 1]. Genes: ERG20 or BTS1. EC 2.5.1.10
- riboflavin synthase: 2 6,7-dimethyl-8-(1-D-ribityl)lumazine + H(+) <=> 5-amino-6-(D-ribitylamino)uracil + riboflavin [generic compartment 1]. Genes: RIB5. EC 2.5.1.9
- cysteine synthase: hydrogen sulfide + O-acetyl-L-serine <=> acetate + L-cysteine [generic compartment 1]. Genes: HSU1 or MET17 or MCY1. EC 2.5.1.47
- 3-deoxy-7-phosphoheptulonate synthase: 7-phospho-2-dehydro-3-deoxy-D-arabino-heptonate + phosphate <=> D-erythrose 4-phosphate + phosphoenolpyruvate + H2O [generic compartment 1]. Genes: ARO3 or ARO4. EC 2.5.1.54
- (2E,6E)-farnesyl diphosphate synthase: (2E)-geranyl diphosphate + diphosphate <=> dimethylallyl diphosphate + isopentenyl diphosphate [generic compartment 1]. Genes: ERG20 or BTS1. EC 2.5.1.10, 2.5.1.1, 2.5.1.29
